Protein homeostasis > proteolysis > protease inhibitor activities
Triticum dicoccoides, MapMan bin assignment (PLAZA 5.0)

Identifier: 19.4.6
Parent bin: Protein homeostasis > proteolysis
Child terms with annotated genes: Protein homeostasis > proteolysis > protease inhibitor activities > Serpin protease inhibitor (63); Protein homeostasis > proteolysis > protease inhibitor activities > Kunitz protease inhibitor (5); Protein homeostasis > proteolysis > protease inhibitor activities > Bowman-Birk protease inhibitor (20); Protein homeostasis > proteolysis > protease inhibitor activities > PR6 protease inhibitor (52); Protein homeostasis > proteolysis > protease inhibitor activities > Cystatin protease inhibitor (27)

Protein homeostasis > proteolysis > protease inhibitor activities > Serpin protease inhibitor (63):
- TRIDC4BG012270
- TRIDC6AG005020
- TRIDC5BG072540
- TRIDC3AG044580
- LOC119301172 (putative serpin-Z12)
- TRIDC4AG037130
- TRIDC4AG062530
- TRIDC6BG005150
- TRIDC6BG008910
- TRIDC6BG007240
- LOC119310438 (putative serpin-Z12)
- TRIDC2BG056260
- LOC119294366 (serpin-Z1-like)
- TRIDC2AG053410
- TRIDC4AG035490
- LOC119298282 (putative serpin-Z12)
- LOC119280721 (putative serpin-Z8)
- TRIDC6BG022210
- TRIDC6BG005140
- LOC119295381 (probable non-inhibitory serpin-Z9)
- TRIDC5AG069850
- TRIDC3BG082290
- LOC119303395 (serpin-Z2B)
- TRIDC5BG051670
- TRIDC6BG007270
- TRIDC1BG017380
- LOC119368541 (serpin-Z1-like)
- LOC119325038 (putative serpin-Z12)
- TRIDC4AG010090
- TRIDC2BG056280
- LOC119320198 (putative serpin-Z12)
- TRIDC5BG051660
- TRIDC6AG016580
- TRIDC4AG062940
- TRIDC1AG043310
- TRIDC6AG005010
- TRIDC5BG056800
- LOC119325147 (putative serpin-Z12)
- TRIDC2AG003910
- TRIDC2BG002540
- LOC119326119 (putative serpin-Z12)
- TRIDC4BG052750
- TRIDC1AG017310
- TRIDC7AG021280
- TRIDC4BG014440
- TRIDC2AG070650
- TRIDC7BG000860
- LOC119352145 (serpin-Z1-like)
- TRIDC7BG011340
- TRIDC2BG076390
- TRIDC4AG065020
- TRIDC2AG054520
- TRIDC5BG072240
- TRIDC5BG064460
- TRIDC2AG003480
- TRIDC1BG049150
- TRIDC4AG067280
- TRIDC3BG050460
- TRIDC6AG005030
- TRIDC4AG032640
- LOC119297903 (serpin-Z1C)
- TRIDC3AG013670
- TRIDC5BG056790

Protein homeostasis > proteolysis > protease inhibitor activities > Kunitz protease inhibitor (5):
- LOC119278791 (alpha-amylase/subtilisin inhibitor-like)
- LOC119364944 (endogenous alpha-amylase/subtilisin inhibitor)
- TRIDC1BG055440
- LOC119282566 (alpha-amylase/subtilisin inhibitor-like)
- TRIDC2AG054330

Protein homeostasis > proteolysis > protease inhibitor activities > Bowman-Birk protease inhibitor (20):
- TRIDC3AG005220
- TRIDC3AG005160
- TRIDC4AG000870
- LOC119271053 (Bowman-Birk type trypsin inhibitor TI1-like)
- TRIDC3BG005280
- TRIDC3AG005150
- LOC119303858 (Bowman-Birk type proteinase inhibitor PVI-3(2)-like)
- TRIDC3BG005050
- TRIDC3BG005150
- TRIDC3AG005170
- LOC119274456 (Bowman-Birk type trypsin inhibitor TI1-like)
- LOC119266815 (Bowman-Birk type trypsin inhibitor-like)
- LOC119274466 (Bowman-Birk type trypsin inhibitor-like)
- LOC119280580 (Bowman-Birk type major trypsin inhibitor-like)
- LOC119271050 (Bowman-Birk type trypsin inhibitor-like)
- LOC119274455 (Bowman-Birk type trypsin inhibitor-like)
- TRIDC3BG005320
- TRIDC3AG005260
- LOC119280578 (Bowman-Birk type trypsin inhibitor-like)
- TRIDC3BG005200

Protein homeostasis > proteolysis > protease inhibitor activities > PR6 protease inhibitor (52):
TRIDC1AG012330, TRIDC1BG003790, TRIDC6AG008680, TRIDC7AG020530, TRIDC1BG003660, TRIDC5BG073170, TRIDC3AG010680, TRIDC1BG003630, TRIDC7AG020580, TRIDC1BG003610, TRIDC1BG003650, TRIDC1BG003600, LOC119348703, TRIDC3AG010690, LOC119297577, TRIDC2AG019850, TRIDC5AG067900, LOC119305820, TRIDC6BG013010, TRIDC3BG014490, LOC119280882, TRIDC6BG013000, TRIDC1BG003800, TRIDC1AG002560, TRIDC1BG071090,
TRIDC7AG020570, TRIDC7AG012770, LOC119359258, TRIDC2AG019860, TRIDC2AG019870, TRIDC1AG002980, TRIDC3BG014500, TRIDC1AG061980, TRIDC7BG010550, TRIDC6AG008690, TRIDC1AG002960, TRIDC3BG014540, TRIDC7BG019690, TRIDC7BG001000, TRIDC1AG002550, TRIDC7AG020540, TRIDC1AG003000, TRIDC1BG003410, LOC119312869, TRIDC7BG010560, LOC119302171, TRIDC7AG029130, TRIDC3BG014510, TRIDC2BG023870, TRIDC7BG010530,
TRIDC3BG014520, TRIDC6BG012990

Protein homeostasis > proteolysis > protease inhibitor activities > Cystatin protease inhibitor (27):
- LOC119267966 (cysteine proteinase inhibitor 12-like)
- LOC119269304 (cysteine proteinase inhibitor-like)
- LOC119277302 (cysteine proteinase inhibitor-like)
- LOC119284875 (putative cysteine proteinase inhibitor 7)
- LOC119289126 (cysteine proteinase inhibitor 8-like)
- LOC119303898 (cysteine proteinase inhibitor-like)
- LOC119335639 (putative cysteine proteinase inhibitor 7)
- LOC119343366 (cysteine proteinase inhibitor 3-like)
- LOC119352471 (cysteine proteinase inhibitor 8-like)
- LOC119352473 (cysteine proteinase inhibitor 8-like)
- LOC119368442 (putative cysteine proteinase inhibitor 7)
- TRIDC1AG038270
- TRIDC1BG069590
- TRIDC2AG015530
- TRIDC2AG080230
- TRIDC2BG018690
- TRIDC2BG072690
- TRIDC2BG088370
- TRIDC2BG088380
- TRIDC3AG059760
- TRIDC3BG003350
- TRIDC3BG010480
- TRIDC3BG029590
- TRIDC3BG067440
- TRIDC4BG043890
- TRIDC4BG063960
- TRIDC5AG069490
